Folate biosynthesis in Melittangium boletus DSM 14713

Genome GCF_002305855.1 (Myxococcota); 6 of 9 orthologous groups present.

- FolE, GTP cyclohydrolase I (COG0302; EC 3.5.4.16): MEBOL_RS01330 (WP_095975717.1, 207 aa), MEBOL_RS12465 (WP_095977641.1, 208 aa)
- FolB, Dihydroneopterin aldolase (COG1539; EC 4.1.2.25): MEBOL_RS10090 (WP_095977216.1, 278 aa)
- FolK, 7,8-dihydro-6-hydroxymethylpterin-pyrophosphokinase (COG0801; EC 2.7.6.3): MEBOL_RS08145 (WP_095976880.1, 175 aa)
- FolP, Dihydropteroate synthase (COG0294; EC 2.5.1.15): MEBOL_RS39295 (WP_095982216.1, 415 aa)
- FolC, Folylpolyglutamate synthase/Dihydrofolate synthase (COG0285; EC 6.3.2.12;EC 6.3.2.17): MEBOL_RS02235 (WP_179956368.1, 433 aa)
- FolA, Dihydrofolate reductase (COG0262; EC 1.5.1.3): MEBOL_RS08210 (WP_095976893.1, 159 aa), MEBOL_RS16895 (WP_095978404.1, 190 aa), MEBOL_RS27190 (WP_095980185.1, 198 aa), MEBOL_RS28135 (WP_095980337.1, 185 aa), MEBOL_RS35785 (WP_095981608.1, 175 aa)
Not found in this genome: FolE2 (COG1469), NIF3 (COG0327), PhoA (COG1785)
